Organism: Daedalea quercina L-15889. Proteins placed by automatic annotation (unreviewed entries).

Sub-pathway: glutathione from L-cysteine and L-glutamate
Step 1 of 2: glutamate--cysteine ligase (EC 6.3.2.2). Genes: DAEQUDRAFT_730360 (A0A165N180)
  L-cysteine + L-glutamate + ATP = gamma-L-glutamyl-L-cysteine + ADP + phosphate + H(+) [RHEA:13285]
Step 2 of 2: glutathione synthase (EC 6.3.2.3). Genes: DAEQUDRAFT_669320 (A0A165QK70)
  gamma-L-glutamyl-L-cysteine + glycine + ATP = glutathione + ADP + phosphate + H(+) [RHEA:13557]

Pathway: glutathione biosynthesis (sulfur metabolism) in Daedalea quercina L-15889.
